L-tyrosine biosynthesis in Shewanella violacea DSS12

Class: Amino-acid biosynthesis. Proteins placed by automatic annotation (unreviewed entries).

Other members. Genes: tyrA (SVI_0961, D4ZGY3)
